AMP biosynthesis via de novo pathway in Agromyces protaetiae

Class: Purine metabolism. Proteins placed by automatic annotation (unreviewed entries).

Sub-pathway: AMP from IMP
Step 1 of 2: adenylosuccinate synthase (EC 6.3.4.4). Genes: purA (ET445_05195, A0A4P6FQM3)
  IMP + L-aspartate + GTP = N(6)-(1,2-dicarboxyethyl)-AMP + GDP + phosphate + 2 H(+) [RHEA:15753]
